7-cyano-7-deazaguanine biosynthesis in Alteromonas profundi

Class: Purine metabolism. Proteins placed by automatic annotation (unreviewed entries).

Member: 6-carboxytetrahydropterin synthase (EC 4.1.2.50). Genes: GTH32_16280 (A0A7X5RM56)
  7,8-dihydroneopterin 3'-triphosphate + H2O = 6-carboxy-5,6,7,8-tetrahydropterin + triphosphate + acetaldehyde + 2 H(+) [RHEA:27966]
Member: 7-carboxy-7-deazaguanine synthase (EC 4.3.99.3). Genes: queE (GTH32_07875, A0A7X5LKP5)
  6-carboxy-5,6,7,8-tetrahydropterin + H(+) = 7-carboxy-7-carbaguanine + NH4(+) [RHEA:27974]
Member: 7-cyano-7-deazaguanine synthase (EC 6.3.4.20). Genes: queC (GTH32_07870, A0A7X5LKL3)
  7-carboxy-7-carbaguanine + NH4(+) + 2 ATP = 7-cyano-7-carbaguanine + 2 AMP + 2 diphosphate + 2 H(+) [RHEA:27982]
